Organism: Trochodendron aralioides
Source: MapMan bin assignment (PLAZA 5.0)

Genes assigned to this bin (3):
- TAR622G0543
- TAR629G1065
- TAR371G0962

MapMan bin: Protein biosynthesis > ribosome biogenesis > small ribosomal subunit (SSU) > SSU proteome > component RPS19
Identifier: 17.1.3.1.21
Parent bin: Protein biosynthesis > ribosome biogenesis > small ribosomal subunit (SSU) > SSU proteome
